Arachidonic acid metabolism - Chlorella variabilis
KEGG pathway cvr00590
Organism: Chlorella variabilis (Eukaryotes > Plants > Green algae > Trebouxiophyceae)
The steps and any description are KEGG's general ones. This genome's genes are matched to them by orthology.
Class: Metabolism > Lipid metabolism

[Reactions]
- Phosphatidylcholine <=> Arachidonate. Phosphatidylcholine + H2O <=> 1-Acyl-sn-glycero-3-phosphocholine + Arachidonate (R01317, EC 3.1.1.4). Catalysed by secretory phospholipase A2: CHLNCDRAFT_142560; TAG lipase / steryl ester hydrolase / phospholipase A2 / LPA acyltransferase: CHLNCDRAFT_142167, CHLNCDRAFT_144397.
- Prostaglandin H2 <=> Prostaglandin E2 (R02265, EC 5.3.99.3). Catalysed by microsomal prostaglandin-E synthase 2: CHLNCDRAFT_11521.
- Leukotriene A4 => Leukotriene B4. Leukotriene A4 + H2O <=> Leukotriene B4 (R03057, EC 3.3.2.6). Catalysed by leukotriene-A4 hydrolase: CHLNCDRAFT_144199, CHLNCDRAFT_22427.
- Leukotriene C4 => Leukotriene D4. Leukotriene C4 + H2O <=> Leukotriene D4 + L-Glutamate (R09875, EC 3.4.19.14). Catalysed by gamma-glutamyltranspeptidase / glutathione hydrolase / leukotriene-C4 hydrolase: CHLNCDRAFT_141865.

[Other genes on the map]
- CHLNCDRAFT_139383: hypothetical protein
